# SNARE interactions in vesicular transport - Taeniopygia guttata (zebra finch)
KEGG pathway tgu04130
Organism: Taeniopygia guttata (zebra finch) (Eukaryotes > Animals > Birds > Passeriformes)
Derived from the reference map by orthology, which does not show that the pathway is active here.
Class: Genetic Information Processing > Folding, sorting and degradation

Interactions and regulation (reference wiring, genes placed by orthology)
VAMP1/VAMP2/VAMP3 activates the complex of SNAP23 + STX1A group (STX1A, STX2, STX1B, STX3, 101233369 [STX1B_2_3]).
VAMP4 activates the complex of SNAP23 + STX1A group.
VAMP4 activates the complex of STX16 + STX6 + VTI1A/VTI1B.
YKT6 activates the complex of VTI1A/VTI1B + STX8 + STX7.
BET1/BET1L activates the complex of SEC22B + GOSR2 + STX5.
SEC22B activates the complex of BNIP1 + USE1 + STX18.

Genes
STX1A (100223293): syntaxin-1A [K04560]
STX2 (100227683): syntaxin-2 isoform X1 [K08486]
101233369: syntaxin-1B-like [K08486]
STX1B (101234064): syntaxin-1B isoform X1 [K08486]
STX3 (115495421): syntaxin-3 isoform X1 [K08486]
STX11 (100221213): syntaxin-11 [K08487]
STX19 (105758696): syntaxin-19 [K08487]
STX7 (100227604): syntaxin-7 isoform X1 [K08488]
STX16 (100220955): syntaxin-16 isoform X1 [K08489]
STX5 (115491990): syntaxin-5 [K08490]
STX17 (100223398): syntaxin-17 [K08491]
STX18 (100224720): syntaxin-18 [K08492]
VTI1A (100227593): vesicle transport through interaction with t-SNAREs homolog 1A isoform X1 [K08493]
VTI1B (100229582): vesicle transport through interaction with t-SNAREs homolog 1B [K08493]
GOSR1 (100231903): Golgi SNAP receptor complex member 1 isoform X1 [K08495]
GOSR2 (100217894): Golgi SNAP receptor complex member 2 isoform X1 [K08496]
BNIP1 (100190051): vesicle transport protein SEC20 [K08497]
STX6 (100226643): syntaxin-6 [K08498]
STX8 (100217832): syntaxin-8 [K08501]
BET1 (100223927): BET1 homolog [K08504]
BET1L (100226792): BET1-like protein [K08504]
USE1 (100231932): vesicle transport protein USE1 [K08507]
SNAP23 (100222968): synaptosomal-associated protein 23 [K08508]
SNAP29 (100231490): synaptosomal-associated protein 29 [K08509]
VAMP1 (101234205): vesicle-associated membrane protein 1 isoform X2 [K08510]
VAMP8 (115498216): vesicle-associated membrane protein 8 [K08512]
VAMP4 (100190203): vesicle-associated membrane protein 4 [K08513]
115498215: synaptobrevin-like protein 5 [K08514]
VAMP7 (100217898): vesicle-associated membrane protein 7 [K08515]
YKT6 (100225150): synaptobrevin homolog YKT6 [K08516]
SEC22B (100220898): vesicle-trafficking protein SEC22b [K08517]
VAMP2 (100232098): vesicle-associated membrane protein 2 [K13504]
VAMP3 (100227418): vesicle-associated membrane protein 3 [K13505]
